MapMan bin: Cellular respiration > oxidative phosphorylation > cytochrome c oxidase complex > accessory assembly components > membrane insertase component COX18/Oxa1
Species: Avicennia marina
Database: MapMan bin assignment (PLAZA 5.0)
Identifier: 2.4.5.2.6
Parent bin: Cellular respiration > oxidative phosphorylation > cytochrome c oxidase complex > accessory assembly components

Genes assigned to this bin (2):
- MSTRG.11925
- MSTRG.13884
